MapMan bin: RNA biosynthesis > RNA polymerase II-dependent transcription > transcription initiation > TFIIh basal transcription factor complex > core module > component TFB2
Species: Miscanthus sinensis
Database: MapMan bin assignment (PLAZA 5.0)
Identifier: 15.3.3.5.1.5
Parent bin: RNA biosynthesis > RNA polymerase II-dependent transcription > transcription initiation > TFIIh basal transcription factor complex > core module

Genes assigned to this bin (2):
- Misin11G264200
- Misin12G277200
